7-cyano-7-deazaguanine biosynthesis in Streptomyces xinghaiensis

Class: Purine metabolism. Proteins placed by automatic annotation (unreviewed entries).

Member: 6-carboxytetrahydropterin synthase (EC 4.1.2.50). Genes: SFRA_001710 (A0A420V9C9)
  7,8-dihydroneopterin 3'-triphosphate + H2O = 6-carboxy-5,6,7,8-tetrahydropterin + triphosphate + acetaldehyde + 2 H(+) [RHEA:27966]
